Organism: Sphingomonas jatrophae. Proteins placed by automatic annotation (unreviewed entries).

Member: glycine hydroxymethyltransferase (EC 2.1.2.1); D-alanine 2-hydroxymethyltransferase (EC 2.1.2.7). Genes: glyA (SAMN05192580_2266, A0A1I6L451)
  (6R)-5,10-methylene-5,6,7,8-tetrahydrofolate + glycine + H2O = (6S)-5,6,7,8-tetrahydrofolate + L-serine [RHEA:15481]
  (6R)-5,10-methylene-5,6,7,8-tetrahydrofolate + D-alanine + H2O = 2-methylserine + (6S)-5,6,7,8-tetrahydrofolate [RHEA:10064]
Member: methylenetetrahydrofolate reductase (NADH) (EC 1.5.1.54); methylenetetrahydrofolate reductase [NAD(P)H] (EC 1.5.1.20). Genes: SAMN05192580_2724 (A0A1I6LGP2)
  (6S)-5-methyl-5,6,7,8-tetrahydrofolate + NAD(+) = (6R)-5,10-methylene-5,6,7,8-tetrahydrofolate + NADH + H(+) [RHEA:19821]
Member: methylenetetrahydrofolate dehydrogenase (NADP(+)) (EC 1.5.1.5); methenyltetrahydrofolate cyclohydrolase (EC 3.5.4.9). Genes: folD (SAMN05192580_3159, A0A1I6LR16)
  (6R)-5,10-methylene-5,6,7,8-tetrahydrofolate + NADP(+) = (6R)-5,10-methenyltetrahydrofolate + NADPH [RHEA:22812]
  (6R)-5,10-methenyltetrahydrofolate + H2O = (6R)-10-formyltetrahydrofolate + H(+) [RHEA:23700]

Pathway: tetrahydrofolate interconversion (one-carbon metabolism) in Sphingomonas jatrophae.
